Organism: Marchantia polymorpha
Source: MapMan bin assignment (MapMan store resource 538)

Genes assigned to this bin (1):
- mapoly0022s0038

MapMan bin: Lipid metabolism > fatty acid metabolism > plastidial fatty acid synthase (ptFAS) system > hydroxyacyl-ACP dehydratase (ptHD)
Identifier: 5.1.4.3
Parent bin: Lipid metabolism > fatty acid metabolism > plastidial fatty acid synthase (ptFAS) system
